Organism: Capsella rubella
Source: PlantRegMap
Method: promoter motif matches that lie in conserved elements or pass the FunTFBS conservation filter

Targets with a functional binding site (FunTFBS) (428):
Carubv10016909m.g Carubv10023037m.g Carubv10004122m.g Carubv10018544m.g Carubv10019795m.g Carubv10009515m.g Carubv10023262m.g Carubv10014966m.g Carubv10005809m.g Carubv10002941m.g Carubv10028471m.g Carubv10005925m.g Carubv10014646m.g Carubv10008649m.g Carubv10026284m.g Carubv10006130m.g Carubv10015559m.g Carubv10026815m.g Carubv10006078m.g Carubv10008144m.g Carubv10001278m.g Carubv10013539m.g Carubv10022554m.g Carubv10025189m.g Carubv10018295m.g
Carubv10027640m.g Carubv10006700m.g Carubv10015788m.g Carubv10009999m.g Carubv10027533m.g Carubv10005759m.g Carubv10010920m.g Carubv10012759m.g Carubv10026604m.g Carubv10018531m.g Carubv10022579m.g Carubv10003162m.g Carubv10005980m.g Carubv10015321m.g Carubv10003068m.g Carubv10026444m.g Carubv10019265m.g Carubv10011343m.g Carubv10024140m.g Carubv10011722m.g Carubv10010588m.g Carubv10025171m.g Carubv10013745m.g Carubv10024417m.g Carubv10007722m.g
Carubv10001640m.g Carubv10026249m.g Carubv10025569m.g Carubv10001820m.g Carubv10001405m.g Carubv10013035m.g Carubv10006037m.g Carubv10028272m.g Carubv10018843m.g Carubv10006206m.g Carubv10004360m.g Carubv10013641m.g Carubv10007150m.g Carubv10009058m.g Carubv10010850m.g Carubv10027344m.g Carubv10010540m.g Carubv10017990m.g Carubv10018118m.g Carubv10018362m.g Carubv10007021m.g Carubv10019533m.g Carubv10017557m.g Carubv10011298m.g Carubv10004361m.g
Carubv10022611m.g Carubv10018397m.g Carubv10017966m.g Carubv10015450m.g Carubv10007148m.g Carubv10011999m.g Carubv10017440m.g Carubv10005332m.g Carubv10009971m.g Carubv10020588m.g Carubv10014015m.g Carubv10020409m.g Carubv10017617m.g Carubv10028261m.g Carubv10005526m.g Carubv10018930m.g Carubv10018275m.g Carubv10019323m.g Carubv10024890m.g Carubv10022428m.g Carubv10026370m.g Carubv10018195m.g Carubv10025866m.g Carubv10000823m.g Carubv10023042m.g
Carubv10012022m.g Carubv10005082m.g Carubv10008088m.g Carubv10000481m.g Carubv10017132m.g Carubv10024603m.g Carubv10005810m.g Carubv10018456m.g Carubv10013982m.g Carubv10008303m.g Carubv10003752m.g Carubv10021686m.g Carubv10015752m.g Carubv10007691m.g Carubv10000388m.g Carubv10009438m.g Carubv10012982m.g Carubv10026960m.g Carubv10023594m.g Carubv10015856m.g Carubv10003876m.g Carubv10018572m.g Carubv10017766m.g Carubv10007809m.g Carubv10017083m.g
Carubv10012464m.g Carubv10013294m.g Carubv10014325m.g Carubv10017720m.g Carubv10017033m.g Carubv10023022m.g Carubv10027189m.g Carubv10000997m.g Carubv10018334m.g Carubv10015088m.g Carubv10000086m.g Carubv10022001m.g Carubv10000301m.g Carubv10005556m.g Carubv10007329m.g Carubv10020987m.g Carubv10026271m.g Carubv10027834m.g Carubv10015363m.g Carubv10011055m.g Carubv10015646m.g Carubv10005371m.g Carubv10022946m.g Carubv10026122m.g Carubv10021058m.g
Carubv10012722m.g Carubv10023771m.g Carubv10022083m.g Carubv10009341m.g Carubv10022613m.g Carubv10018902m.g Carubv10003970m.g Carubv10027871m.g Carubv10003828m.g Carubv10011115m.g Carubv10006905m.g Carubv10017641m.g Carubv10009878m.g Carubv10012627m.g Carubv10014777m.g Carubv10008222m.g Carubv10011950m.g Carubv10016661m.g Carubv10025183m.g Carubv10013719m.g Carubv10013044m.g Carubv10027279m.g Carubv10012315m.g Carubv10011251m.g Carubv10009920m.g
Carubv10015215m.g Carubv10010081m.g Carubv10003498m.g Carubv10027219m.g Carubv10025883m.g Carubv10027353m.g Carubv10004238m.g Carubv10015444m.g Carubv10028453m.g Carubv10004719m.g Carubv10025790m.g Carubv10010791m.g Carubv10025047m.g Carubv10000332m.g Carubv10018417m.g Carubv10001831m.g Carubv10013026m.g Carubv10001614m.g Carubv10018144m.g Carubv10028063m.g Carubv10005699m.g Carubv10007511m.g Carubv10009290m.g Carubv10023099m.g Carubv10001090m.g
Carubv10016049m.g Carubv10015899m.g Carubv10008744m.g Carubv10007773m.g Carubv10006060m.g Carubv10013183m.g Carubv10006719m.g Carubv10024350m.g Carubv10019490m.g Carubv10024094m.g Carubv10015411m.g Carubv10017109m.g Carubv10023965m.g Carubv10012421m.g Carubv10004368m.g Carubv10009826m.g Carubv10015463m.g Carubv10009825m.g Carubv10006830m.g Carubv10028665m.g Carubv10023591m.g Carubv10000170m.g Carubv10019401m.g Carubv10019137m.g Carubv10012140m.g
Carubv10013230m.g Carubv10023474m.g Carubv10000580m.g Carubv10027772m.g Carubv10013711m.g Carubv10018837m.g Carubv10003169m.g Carubv10014846m.g Carubv10004652m.g Carubv10002260m.g Carubv10005475m.g Carubv10009723m.g Carubv10010915m.g Carubv10015564m.g Carubv10015843m.g Carubv10012275m.g Carubv10009038m.g Carubv10005862m.g Carubv10005953m.g Carubv10018630m.g Carubv10028649m.g Carubv10022827m.g Carubv10022346m.g Carubv10003879m.g Carubv10000393m.g
Carubv10012377m.g Carubv10027879m.g Carubv10024396m.g Carubv10015056m.g Carubv10021569m.g Carubv10028318m.g Carubv10003091m.g Carubv10013173m.g Carubv10002136m.g Carubv10025496m.g Carubv10022096m.g Carubv10014664m.g Carubv10019135m.g Carubv10000689m.g Carubv10020518m.g Carubv10018004m.g Carubv10028604m.g Carubv10001538m.g Carubv10010213m.g Carubv10013894m.g Carubv10006021m.g Carubv10019213m.g Carubv10003064m.g Carubv10000957m.g Carubv10028340m.g
Carubv10014289m.g Carubv10002620m.g Carubv10010559m.g Carubv10013329m.g Carubv10023524m.g Carubv10013346m.g Carubv10002774m.g Carubv10007634m.g Carubv10024500m.g Carubv10009249m.g Carubv10001670m.g Carubv10009063m.g Carubv10002232m.g Carubv10025210m.g Carubv10013780m.g Carubv10001747m.g Carubv10013218m.g Carubv10025307m.g Carubv10019044m.g Carubv10016663m.g Carubv10025753m.g Carubv10019062m.g Carubv10002297m.g Carubv10010232m.g Carubv10027547m.g
Carubv10003882m.g Carubv10025418m.g Carubv10013252m.g Carubv10005959m.g Carubv10021099m.g Carubv10008449m.g Carubv10011065m.g Carubv10003791m.g Carubv10008456m.g Carubv10002027m.g Carubv10026936m.g Carubv10016512m.g Carubv10014927m.g Carubv10023433m.g Carubv10026708m.g Carubv10011762m.g Carubv10017448m.g Carubv10005987m.g Carubv10010610m.g Carubv10011124m.g Carubv10027179m.g Carubv10021495m.g Carubv10011546m.g Carubv10012025m.g Carubv10015134m.g
Carubv10003383m.g Carubv10018618m.g Carubv10015744m.g Carubv10004486m.g Carubv10013834m.g Carubv10012470m.g Carubv10022005m.g Carubv10001762m.g Carubv10017542m.g Carubv10003353m.g Carubv10021439m.g Carubv10023683m.g Carubv10025734m.g Carubv10025204m.g Carubv10018670m.g Carubv10016479m.g Carubv10008861m.g Carubv10028359m.g Carubv10008122m.g Carubv10017941m.g Carubv10021648m.g Carubv10009454m.g Carubv10019195m.g Carubv10000181m.g Carubv10000724m.g
Carubv10024250m.g Carubv10009998m.g Carubv10022652m.g Carubv10017645m.g Carubv10014259m.g Carubv10026886m.g Carubv10022530m.g Carubv10015392m.g Carubv10016474m.g Carubv10001973m.g Carubv10004275m.g Carubv10019313m.g Carubv10028180m.g Carubv10015333m.g Carubv10019902m.g Carubv10002142m.g Carubv10009192m.g Carubv10028564m.g Carubv10000458m.g Carubv10014090m.g Carubv10006185m.g Carubv10021321m.g Carubv10014320m.g Carubv10001655m.g Carubv10016664m.g
Carubv10025217m.g Carubv10004017m.g Carubv10006575m.g Carubv10019553m.g Carubv10006639m.g Carubv10011860m.g Carubv10016896m.g Carubv10010351m.g Carubv10021223m.g Carubv10022991m.g Carubv10023943m.g Carubv10028571m.g Carubv10026264m.g Carubv10027704m.g Carubv10017960m.g Carubv10017118m.g Carubv10002020m.g Carubv10019758m.g Carubv10022801m.g Carubv10010595m.g Carubv10001024m.g Carubv10021262m.g Carubv10007713m.g Carubv10008849m.g Carubv10003721m.g
Carubv10024076m.g Carubv10024352m.g Carubv10011226m.g Carubv10024142m.g Carubv10014571m.g Carubv10017850m.g Carubv10014987m.g Carubv10001638m.g Carubv10005143m.g Carubv10005224m.g Carubv10019547m.g Carubv10015237m.g Carubv10009444m.g Carubv10018986m.g Carubv10015292m.g Carubv10025654m.g Carubv10004990m.g Carubv10023220m.g Carubv10025461m.g Carubv10026253m.g Carubv10002918m.g Carubv10028321m.g Carubv10021491m.g Carubv10011944m.g Carubv10019418m.g
Carubv10016376m.g Carubv10010811m.g Carubv10002828m.g

Targets with a motif in a conserved element (1122):
Carubv10021515m.g, Carubv10024613m.g, Carubv10013783m.g, Carubv10020072m.g, Carubv10021246m.g, Carubv10007569m.g, Carubv10003748m.g, Carubv10014438m.g, Carubv10028629m.g, Carubv10024537m.g, Carubv10011435m.g, Carubv10012364m.g, Carubv10009791m.g, Carubv10011947m.g, Carubv10018505m.g, Carubv10025220m.g, Carubv10012365m.g, Carubv10018785m.g, Carubv10020251m.g, Carubv10025262m.g, Carubv10022955m.g, Carubv10024503m.g, Carubv10026153m.g, Carubv10005883m.g, Carubv10011995m.g,
Carubv10016239m.g, Carubv10020656m.g, Carubv10006974m.g, Carubv10026472m.g, Carubv10003230m.g, Carubv10015606m.g, Carubv10011719m.g, Carubv10012007m.g, Carubv10022126m.g, Carubv10026270m.g, Carubv10005423m.g, Carubv10027633m.g, Carubv10001305m.g, Carubv10020830m.g, Carubv10027703m.g, Carubv10018685m.g, Carubv10000599m.g, Carubv10025350m.g, Carubv10018972m.g, Carubv10018827m.g, Carubv10021633m.g, Carubv10019117m.g, Carubv10025932m.g, Carubv10006658m.g, Carubv10000331m.g,
Carubv10021371m.g, Carubv10000206m.g, Carubv10026939m.g, Carubv10011566m.g, Carubv10015257m.g, Carubv10005386m.g, Carubv10025975m.g, Carubv10014043m.g, Carubv10013233m.g, Carubv10018719m.g, Carubv10016093m.g, Carubv10016753m.g, Carubv10020483m.g, Carubv10020436m.g, Carubv10013913m.g, Carubv10026992m.g, Carubv10003049m.g, Carubv10016818m.g, Carubv10026798m.g, Carubv10018821m.g, Carubv10022995m.g, Carubv10003499m.g, Carubv10012042m.g, Carubv10019043m.g, Carubv10012916m.g,
Carubv10024060m.g, Carubv10028506m.g, Carubv10018245m.g, Carubv10024393m.g, Carubv10028073m.g, Carubv10011017m.g, Carubv10026096m.g, Carubv10014236m.g, Carubv10025050m.g, Carubv10011035m.g, Carubv10012493m.g, Carubv10021987m.g, Carubv10028121m.g, Carubv10020728m.g, Carubv10006222m.g, Carubv10004322m.g, Carubv10014954m.g, Carubv10022246m.g, Carubv10001585m.g, Carubv10000687m.g, Carubv10024204m.g, Carubv10006962m.g, Carubv10004870m.g, Carubv10015874m.g, Carubv10025530m.g,
Carubv10013250m.g, Carubv10006197m.g, Carubv10014290m.g, Carubv10015320m.g, Carubv10018248m.g, Carubv10003758m.g, Carubv10013192m.g, Carubv10007810m.g, Carubv10023560m.g, Carubv10025273m.g, Carubv10003213m.g, Carubv10000209m.g, Carubv10008806m.g, Carubv10002670m.g, Carubv10011195m.g, Carubv10010222m.g, Carubv10018794m.g, Carubv10026025m.g, Carubv10010412m.g, Carubv10009762m.g, Carubv10018888m.g, Carubv10027609m.g, Carubv10000884m.g, Carubv10018679m.g, Carubv10009480m.g,
Carubv10015256m.g, Carubv10017003m.g, Carubv10011417m.g, Carubv10027964m.g, Carubv10002793m.g, Carubv10002217m.g, Carubv10006900m.g, Carubv10015798m.g, Carubv10015756m.g, Carubv10024325m.g, Carubv10020553m.g, Carubv10015128m.g, Carubv10017306m.g, Carubv10008764m.g, Carubv10012602m.g, Carubv10002517m.g, Carubv10022328m.g, Carubv10014383m.g, Carubv10016806m.g, Carubv10026069m.g, Carubv10021539m.g, Carubv10018887m.g, Carubv10004232m.g, Carubv10007249m.g, Carubv10010692m.g,
Carubv10028527m.g, Carubv10024525m.g, Carubv10004196m.g, Carubv10009567m.g, Carubv10009977m.g, Carubv10024041m.g, Carubv10014863m.g, Carubv10019357m.g, Carubv10002282m.g, Carubv10008376m.g, Carubv10001758m.g, Carubv10012952m.g, Carubv10000940m.g, Carubv10000778m.g, Carubv10021981m.g, Carubv10000720m.g, Carubv10015738m.g, Carubv10016097m.g, Carubv10027184m.g, Carubv10015711m.g, Carubv10015517m.g, Carubv10020853m.g, Carubv10017991m.g, Carubv10028172m.g, Carubv10011901m.g,
Carubv10020138m.g, Carubv10008253m.g, Carubv10007554m.g, Carubv10002053m.g, Carubv10001127m.g, Carubv10021422m.g, Carubv10004686m.g, Carubv10013102m.g, Carubv10013274m.g, Carubv10011609m.g, Carubv10016018m.g, Carubv10020655m.g, Carubv10024267m.g, Carubv10015576m.g, Carubv10026884m.g, Carubv10001620m.g, Carubv10005661m.g, Carubv10025749m.g, Carubv10003393m.g, Carubv10016837m.g, Carubv10006886m.g, Carubv10006714m.g, Carubv10021954m.g, Carubv10027096m.g, Carubv10017638m.g,
Carubv10001539m.g, Carubv10007354m.g, Carubv10008247m.g, Carubv10008943m.g, Carubv10011044m.g, Carubv10024440m.g, Carubv10019928m.g, Carubv10005098m.g, Carubv10021938m.g, Carubv10006960m.g, Carubv10024856m.g, Carubv10007880m.g, Carubv10000854m.g, Carubv10018671m.g, Carubv10000381m.g, Carubv10022207m.g, Carubv10003476m.g, Carubv10011640m.g, Carubv10000633m.g, Carubv10001707m.g, Carubv10013376m.g, Carubv10010564m.g, Carubv10014157m.g, Carubv10004016m.g, Carubv10011256m.g,
Carubv10028138m.g, Carubv10025278m.g, Carubv10017425m.g, Carubv10024484m.g, Carubv10017476m.g, Carubv10013222m.g, Carubv10016242m.g, Carubv10010016m.g, Carubv10019578m.g, Carubv10007104m.g, Carubv10013404m.g, Carubv10000126m.g, Carubv10014007m.g, Carubv10011014m.g, Carubv10019371m.g, Carubv10007374m.g, Carubv10018575m.g, Carubv10003376m.g, Carubv10000120m.g, Carubv10015749m.g, Carubv10002917m.g, Carubv10019817m.g, Carubv10004840m.g, Carubv10026047m.g, Carubv10028077m.g,
Carubv10020673m.g, Carubv10014219m.g, Carubv10015521m.g, Carubv10025588m.g, Carubv10016444m.g, Carubv10002073m.g, Carubv10006710m.g, Carubv10008619m.g, Carubv10003460m.g, Carubv10014900m.g, Carubv10003475m.g, Carubv10022430m.g, Carubv10012145m.g, Carubv10015708m.g, Carubv10005420m.g, Carubv10020861m.g, Carubv10003654m.g, Carubv10026030m.g, Carubv10011993m.g, Carubv10023918m.g, Carubv10021832m.g, Carubv10014115m.g, Carubv10006662m.g, Carubv10000775m.g, Carubv10021643m.g,
Carubv10007766m.g, Carubv10028535m.g, Carubv10019389m.g, Carubv10013156m.g, Carubv10016731m.g, Carubv10023426m.g, Carubv10002165m.g, Carubv10007715m.g, Carubv10027824m.g, Carubv10001721m.g, Carubv10010371m.g, Carubv10022294m.g, Carubv10003795m.g, Carubv10022647m.g, Carubv10006908m.g, Carubv10015456m.g, Carubv10001828m.g, Carubv10020534m.g, Carubv10024892m.g, Carubv10027585m.g, Carubv10003173m.g, Carubv10014332m.g, Carubv10026036m.g, Carubv10003177m.g, Carubv10022660m.g,
Carubv10001220m.g, Carubv10022410m.g, Carubv10022420m.g, Carubv10021410m.g, Carubv10027727m.g, Carubv10002643m.g, Carubv10000321m.g, Carubv10028075m.g, Carubv10005607m.g, Carubv10018002m.g, Carubv10003673m.g, Carubv10004610m.g, Carubv10006432m.g, Carubv10000508m.g, Carubv10020646m.g, Carubv10025482m.g, Carubv10005839m.g, Carubv10027758m.g, Carubv10012506m.g, Carubv10024686m.g, Carubv10015330m.g, Carubv10016013m.g, Carubv10009799m.g, Carubv10001435m.g, Carubv10021823m.g,
Carubv10007207m.g, Carubv10012343m.g, Carubv10008617m.g, Carubv10027459m.g, Carubv10016854m.g, Carubv10026543m.g, Carubv10006949m.g, Carubv10006668m.g, Carubv10007200m.g, Carubv10005999m.g, Carubv10021279m.g, Carubv10024820m.g, Carubv10022654m.g, Carubv10002729m.g, Carubv10011657m.g, Carubv10015745m.g, Carubv10003404m.g, Carubv10021768m.g, Carubv10004006m.g, Carubv10015115m.g, Carubv10028664m.g, Carubv10023537m.g, Carubv10015081m.g, Carubv10012874m.g, Carubv10006266m.g,
Carubv10017837m.g, Carubv10000093m.g, Carubv10027752m.g, Carubv10016536m.g, Carubv10005992m.g, Carubv10002162m.g, Carubv10028229m.g, Carubv10025424m.g, Carubv10012083m.g, Carubv10019991m.g, Carubv10018869m.g, Carubv10027720m.g, Carubv10003331m.g, Carubv10019794m.g, Carubv10007410m.g, Carubv10024101m.g, Carubv10005133m.g, Carubv10004127m.g, Carubv10026064m.g, Carubv10019246m.g, Carubv10000739m.g, Carubv10020891m.g, Carubv10023547m.g, Carubv10000087m.g, Carubv10021069m.g,
Carubv10014892m.g, Carubv10011926m.g, Carubv10019297m.g, Carubv10028249m.g, Carubv10019689m.g, Carubv10017507m.g, Carubv10025576m.g, Carubv10010935m.g, Carubv10011468m.g, Carubv10001600m.g, Carubv10022685m.g, Carubv10023978m.g, Carubv10000560m.g, Carubv10004943m.g, Carubv10027923m.g, Carubv10016067m.g, Carubv10003763m.g, Carubv10014187m.g, Carubv10023206m.g, Carubv10007717m.g, Carubv10005875m.g, Carubv10025840m.g, Carubv10001583m.g, Carubv10019038m.g, Carubv10012625m.g,
Carubv10008192m.g, Carubv10028185m.g, Carubv10006606m.g, Carubv10025223m.g, Carubv10018486m.g, Carubv10014477m.g, Carubv10018200m.g, Carubv10014589m.g, Carubv10024442m.g, Carubv10005706m.g, Carubv10022330m.g, Carubv10020222m.g, Carubv10025925m.g, Carubv10027423m.g, Carubv10006234m.g, Carubv10015703m.g, Carubv10018034m.g, Carubv10025695m.g, Carubv10006009m.g, Carubv10011652m.g, Carubv10014308m.g, Carubv10020556m.g, Carubv10012280m.g, Carubv10028029m.g, Carubv10001014m.g,
Carubv10023671m.g, Carubv10022556m.g, Carubv10004980m.g, Carubv10003486m.g, Carubv10028477m.g, Carubv10009904m.g, Carubv10002424m.g, Carubv10007610m.g, Carubv10022225m.g, Carubv10009163m.g, Carubv10012232m.g, Carubv10026763m.g, Carubv10017290m.g, Carubv10016682m.g, Carubv10014601m.g, Carubv10025581m.g, Carubv10000643m.g, Carubv10022021m.g, Carubv10010138m.g, Carubv10026711m.g, Carubv10003912m.g, Carubv10011125m.g, Carubv10000649m.g, Carubv10012564m.g, Carubv10019591m.g,
Carubv10024523m.g, Carubv10003609m.g, Carubv10008914m.g, Carubv10000977m.g, Carubv10018420m.g, Carubv10023410m.g, Carubv10021841m.g, Carubv10007492m.g, Carubv10019475m.g, Carubv10006659m.g, Carubv10018596m.g, Carubv10025017m.g, Carubv10024707m.g, Carubv10000310m.g, Carubv10002006m.g, Carubv10025236m.g, Carubv10018547m.g, Carubv10011129m.g, Carubv10022574m.g, Carubv10019513m.g, Carubv10014951m.g, Carubv10013899m.g, Carubv10009282m.g, Carubv10022866m.g, Carubv10025464m.g,
Carubv10020816m.g, Carubv10006426m.g, Carubv10014227m.g, Carubv10024832m.g, Carubv10007262m.g, Carubv10003155m.g, Carubv10001086m.g, Carubv10026456m.g, Carubv10024876m.g, Carubv10010389m.g, Carubv10012008m.g, Carubv10003077m.g, Carubv10013231m.g, Carubv10014356m.g, Carubv10006468m.g, Carubv10008507m.g, Carubv10006627m.g, Carubv10014499m.g, Carubv10012349m.g, Carubv10000905m.g, Carubv10011096m.g, Carubv10015136m.g, Carubv10027507m.g, Carubv10009124m.g, Carubv10017248m.g,
Carubv10000563m.g, Carubv10012273m.g, Carubv10016700m.g, Carubv10000923m.g, Carubv10005210m.g, Carubv10028313m.g, Carubv10025853m.g, Carubv10025754m.g, Carubv10026831m.g, Carubv10020670m.g, Carubv10012492m.g, Carubv10017731m.g, Carubv10023316m.g, Carubv10001836m.g, Carubv10011052m.g, Carubv10012598m.g, Carubv10000488m.g, Carubv10011482m.g, Carubv10023315m.g, Carubv10023923m.g, Carubv10007905m.g, Carubv10025841m.g, Carubv10019783m.g, Carubv10018436m.g, Carubv10008460m.g,
Carubv10002626m.g, Carubv10024752m.g, Carubv10003835m.g, Carubv10002913m.g, Carubv10001209m.g, Carubv10022183m.g, Carubv10007291m.g, Carubv10010893m.g, Carubv10002436m.g, Carubv10011586m.g, Carubv10007306m.g, Carubv10011058m.g, Carubv10019242m.g, Carubv10012498m.g, Carubv10007833m.g, Carubv10005949m.g, Carubv10014981m.g, Carubv10020974m.g, Carubv10007462m.g, Carubv10011408m.g, Carubv10023133m.g, Carubv10002621m.g, Carubv10003430m.g, Carubv10017095m.g, Carubv10013089m.g,
Carubv10009806m.g, Carubv10008888m.g, Carubv10023386m.g, Carubv10003695m.g, Carubv10021932m.g, Carubv10023125m.g, Carubv10005665m.g, Carubv10004830m.g, Carubv10014716m.g, Carubv10009142m.g, Carubv10003322m.g, Carubv10018958m.g, Carubv10010188m.g, Carubv10013704m.g, Carubv10015721m.g, Carubv10019312m.g, Carubv10003943m.g, Carubv10019855m.g, Carubv10006010m.g, Carubv10012558m.g, Carubv10006443m.g, Carubv10018036m.g, Carubv10014186m.g, Carubv10019455m.g, Carubv10023260m.g,
Carubv10017483m.g, Carubv10015475m.g, Carubv10024658m.g, Carubv10015199m.g, Carubv10016858m.g, Carubv10024280m.g, Carubv10021593m.g, Carubv10012687m.g, Carubv10013804m.g, Carubv10015013m.g, Carubv10006042m.g, Carubv10015224m.g, Carubv10012263m.g, Carubv10014123m.g, Carubv10018438m.g, Carubv10009810m.g, Carubv10018151m.g, Carubv10006348m.g, Carubv10027890m.g, Carubv10005068m.g, Carubv10004844m.g, Carubv10025539m.g, Carubv10016258m.g, Carubv10005772m.g, Carubv10015544m.g,
Carubv10028008m.g, Carubv10011870m.g, Carubv10011621m.g, Carubv10004620m.g, Carubv10022243m.g, Carubv10008692m.g, Carubv10004473m.g, Carubv10014282m.g, Carubv10024274m.g, Carubv10009327m.g, Carubv10022767m.g, Carubv10026306m.g, Carubv10026539m.g, Carubv10008285m.g, Carubv10006645m.g, Carubv10025452m.g, Carubv10018919m.g, Carubv10022979m.g, Carubv10001292m.g, Carubv10021048m.g, Carubv10003267m.g, Carubv10019936m.g, Carubv10024114m.g, Carubv10005179m.g, Carubv10025494m.g,
Carubv10028379m.g, Carubv10013259m.g, Carubv10006788m.g, Carubv10024202m.g, Carubv10002604m.g, Carubv10020771m.g, Carubv10007097m.g, Carubv10028484m.g, Carubv10005325m.g, Carubv10019080m.g, Carubv10009120m.g, Carubv10010421m.g, Carubv10020154m.g, Carubv10015331m.g, Carubv10020181m.g, Carubv10006858m.g, Carubv10013082m.g, Carubv10011449m.g, Carubv10023112m.g, Carubv10027243m.g, Carubv10023439m.g, Carubv10028566m.g, Carubv10005350m.g, Carubv10001591m.g, Carubv10021625m.g,
Carubv10018867m.g, Carubv10017007m.g, Carubv10019476m.g, Carubv10015102m.g, Carubv10027573m.g, Carubv10019352m.g, Carubv10012563m.g, Carubv10003786m.g, Carubv10024240m.g, Carubv10018527m.g, Carubv10011098m.g, Carubv10014970m.g, Carubv10014943m.g, Carubv10000242m.g, Carubv10028217m.g, Carubv10000043m.g, Carubv10002287m.g, Carubv10023391m.g, Carubv10008319m.g, Carubv10022575m.g, Carubv10009666m.g, Carubv10020606m.g, Carubv10026974m.g, Carubv10013163m.g, Carubv10000876m.g,
Carubv10011954m.g, Carubv10003765m.g, Carubv10012587m.g, Carubv10022381m.g, Carubv10008283m.g, Carubv10020964m.g, Carubv10015217m.g, Carubv10022432m.g, Carubv10011869m.g, Carubv10023254m.g, Carubv10011025m.g, Carubv10011781m.g, Carubv10006207m.g, Carubv10000217m.g, Carubv10028458m.g, Carubv10011704m.g, Carubv10001098m.g, Carubv10010339m.g, Carubv10008794m.g, Carubv10025670m.g, Carubv10013599m.g, Carubv10026599m.g, Carubv10005293m.g, Carubv10019398m.g, Carubv10010739m.g,
Carubv10019332m.g, Carubv10011558m.g, Carubv10001382m.g, Carubv10027943m.g, Carubv10021603m.g, Carubv10027942m.g, Carubv10002852m.g, Carubv10012660m.g, Carubv10014563m.g, Carubv10014628m.g, Carubv10027216m.g, Carubv10007089m.g, Carubv10025705m.g, Carubv10017555m.g, Carubv10009986m.g, Carubv10015149m.g, Carubv10015283m.g, Carubv10025425m.g, Carubv10019618m.g, Carubv10007398m.g, Carubv10012312m.g, Carubv10006853m.g, Carubv10018899m.g, Carubv10022799m.g, Carubv10024016m.g,
Carubv10006213m.g, Carubv10006351m.g, Carubv10009946m.g, Carubv10011939m.g, Carubv10005960m.g, Carubv10028382m.g, Carubv10025130m.g, Carubv10027687m.g, Carubv10010133m.g, Carubv10023422m.g, Carubv10027621m.g, Carubv10003979m.g, Carubv10003172m.g, Carubv10003540m.g, Carubv10015742m.g, Carubv10019833m.g, Carubv10012107m.g, Carubv10010750m.g, Carubv10019267m.g, Carubv10027548m.g, Carubv10012133m.g, Carubv10006072m.g, Carubv10026509m.g, Carubv10011056m.g, Carubv10018688m.g,
Carubv10028282m.g, Carubv10025478m.g, Carubv10016636m.g, Carubv10014193m.g, Carubv10025092m.g, Carubv10028054m.g, Carubv10025200m.g, Carubv10000311m.g, Carubv10012728m.g, Carubv10006416m.g, Carubv10014046m.g, Carubv10021727m.g, Carubv10011666m.g, Carubv10009347m.g, Carubv10014759m.g, Carubv10006836m.g, Carubv10014729m.g, Carubv10020570m.g, Carubv10027161m.g, Carubv10016186m.g, Carubv10008453m.g, Carubv10014591m.g, Carubv10015710m.g, Carubv10012604m.g, Carubv10006494m.g,
Carubv10003326m.g, Carubv10018600m.g, Carubv10022219m.g, Carubv10014354m.g, Carubv10017228m.g, Carubv10023901m.g, Carubv10003584m.g, Carubv10012466m.g, Carubv10021516m.g, Carubv10008021m.g, Carubv10011849m.g, Carubv10004100m.g, Carubv10011360m.g, Carubv10014494m.g, Carubv10022292m.g, Carubv10016082m.g, Carubv10014751m.g, Carubv10021084m.g, Carubv10006619m.g, Carubv10024783m.g, Carubv10021435m.g, Carubv10002863m.g, Carubv10001475m.g, Carubv10021388m.g, Carubv10019825m.g,
Carubv10010331m.g, Carubv10018601m.g, Carubv10002138m.g, Carubv10012555m.g, Carubv10012327m.g, Carubv10009418m.g, Carubv10001096m.g, Carubv10017471m.g, Carubv10012330m.g, Carubv10020012m.g, Carubv10017947m.g, Carubv10027800m.g, Carubv10015574m.g, Carubv10016072m.g, Carubv10003293m.g, Carubv10000221m.g, Carubv10001771m.g, Carubv10002213m.g, Carubv10022135m.g, Carubv10016253m.g, Carubv10009251m.g, Carubv10027555m.g, Carubv10003153m.g, Carubv10026540m.g, Carubv10004733m.g,
Carubv10026978m.g, Carubv10028541m.g, Carubv10006225m.g, Carubv10007131m.g, Carubv10014023m.g, Carubv10000716m.g, Carubv10015848m.g, Carubv10007403m.g, Carubv10011423m.g, Carubv10000362m.g, Carubv10023959m.g, Carubv10001448m.g, Carubv10009057m.g, Carubv10015436m.g, Carubv10013262m.g, Carubv10003863m.g, Carubv10026700m.g, Carubv10007543m.g, Carubv10008771m.g, Carubv10015854m.g, Carubv10007700m.g, Carubv10008948m.g, Carubv10017450m.g, Carubv10007072m.g, Carubv10010913m.g,
Carubv10028216m.g, Carubv10010178m.g, Carubv10008001m.g, Carubv10026302m.g, Carubv10025485m.g, Carubv10025602m.g, Carubv10005586m.g, Carubv10003081m.g, Carubv10001437m.g, Carubv10025942m.g, Carubv10023551m.g, Carubv10002184m.g, Carubv10022180m.g, Carubv10010045m.g, Carubv10014025m.g, Carubv10015571m.g, Carubv10001336m.g, Carubv10012760m.g, Carubv10026100m.g, Carubv10014258m.g, Carubv10021490m.g, Carubv10017723m.g, Carubv10027081m.g, Carubv10005633m.g, Carubv10021238m.g,
Carubv10015998m.g, Carubv10007121m.g, Carubv10019047m.g, Carubv10008965m.g, Carubv10012387m.g, Carubv10010073m.g, Carubv10022545m.g, Carubv10007631m.g, Carubv10012856m.g, Carubv10020869m.g, Carubv10022777m.g, Carubv10005469m.g, Carubv10012556m.g, Carubv10010366m.g, Carubv10017593m.g, Carubv10021266m.g, Carubv10026681m.g, Carubv10009864m.g, Carubv10027252m.g, Carubv10015191m.g, Carubv10006739m.g, Carubv10023015m.g, Carubv10010380m.g, Carubv10004237m.g, Carubv10025225m.g,
Carubv10017869m.g, Carubv10025927m.g, Carubv10013674m.g, Carubv10023047m.g, Carubv10028215m.g, Carubv10023864m.g, Carubv10012664m.g, Carubv10015407m.g, Carubv10006709m.g, Carubv10023588m.g, Carubv10007755m.g, Carubv10012334m.g, Carubv10001715m.g, Carubv10020945m.g, Carubv10025723m.g, Carubv10000879m.g, Carubv10017573m.g, Carubv10021264m.g, Carubv10012520m.g, Carubv10005552m.g, Carubv10003804m.g, Carubv10004311m.g, Carubv10022498m.g, Carubv10000883m.g, Carubv10027314m.g,
Carubv10003128m.g, Carubv10000248m.g, Carubv10007837m.g, Carubv10014932m.g, Carubv10015627m.g, Carubv10004175m.g, Carubv10010022m.g, Carubv10003710m.g, Carubv10024696m.g, Carubv10002395m.g, Carubv10017082m.g, Carubv10012922m.g, Carubv10019438m.g, Carubv10027089m.g, Carubv10025313m.g, Carubv10006712m.g, Carubv10004007m.g, Carubv10021529m.g, Carubv10004417m.g, Carubv10025161m.g, Carubv10004388m.g, Carubv10024067m.g, Carubv10001214m.g, Carubv10020528m.g, Carubv10028210m.g,
Carubv10003178m.g, Carubv10016975m.g, Carubv10001809m.g, Carubv10003807m.g, Carubv10026041m.g, Carubv10020354m.g, Carubv10015369m.g, Carubv10027202m.g, Carubv10011112m.g, Carubv10020445m.g, Carubv10007680m.g, Carubv10017659m.g, Carubv10005638m.g, Carubv10019957m.g, Carubv10026838m.g, Carubv10013969m.g, Carubv10008711m.g, Carubv10000554m.g, Carubv10013852m.g, Carubv10024760m.g, Carubv10001967m.g, Carubv10010297m.g, Carubv10008024m.g, Carubv10024682m.g, Carubv10001515m.g,
Carubv10013897m.g, Carubv10017826m.g, Carubv10014820m.g, Carubv10025423m.g, Carubv10011929m.g, Carubv10021734m.g, Carubv10009216m.g, Carubv10023429m.g, Carubv10028613m.g, Carubv10014923m.g, Carubv10003787m.g, Carubv10010681m.g, Carubv10013238m.g, Carubv10011796m.g, Carubv10020327m.g, Carubv10002751m.g, Carubv10028143m.g, Carubv10028423m.g, Carubv10021909m.g, Carubv10003501m.g, Carubv10009796m.g, Carubv10012859m.g, Carubv10016359m.g, Carubv10024687m.g, Carubv10010597m.g,
Carubv10021904m.g, Carubv10003401m.g, Carubv10016327m.g, Carubv10012057m.g, Carubv10006376m.g, Carubv10017902m.g, Carubv10000088m.g, Carubv10000593m.g, Carubv10009746m.g, Carubv10001756m.g, Carubv10019364m.g, Carubv10009049m.g, Carubv10006702m.g, Carubv10007703m.g, Carubv10027069m.g, Carubv10028590m.g, Carubv10006332m.g, Carubv10024915m.g, Carubv10002139m.g, Carubv10008238m.g, Carubv10024379m.g, Carubv10028203m.g, Carubv10007841m.g, Carubv10028330m.g, Carubv10009869m.g,
Carubv10020268m.g, Carubv10019674m.g, Carubv10019163m.g, Carubv10002469m.g, Carubv10011121m.g, Carubv10002401m.g, Carubv10028000m.g, Carubv10011816m.g, Carubv10011986m.g, Carubv10017433m.g, Carubv10024961m.g, Carubv10007365m.g, Carubv10021149m.g, Carubv10010006m.g, Carubv10018788m.g, Carubv10015630m.g, Carubv10010364m.g, Carubv10019786m.g, Carubv10018619m.g, Carubv10012846m.g, Carubv10012611m.g, Carubv10016430m.g, Carubv10011002m.g, Carubv10007444m.g, Carubv10008388m.g,
Carubv10016260m.g, Carubv10003195m.g, Carubv10020402m.g, Carubv10000376m.g, Carubv10017620m.g, Carubv10016835m.g, Carubv10014076m.g, Carubv10000151m.g, Carubv10019355m.g, Carubv10028208m.g, Carubv10007502m.g, Carubv10021669m.g, Carubv10006027m.g, Carubv10012213m.g, Carubv10011837m.g, Carubv10006625m.g, Carubv10015855m.g, Carubv10009888m.g, Carubv10016005m.g, Carubv10015528m.g, Carubv10028225m.g, Carubv10025724m.g, Carubv10027999m.g, Carubv10015033m.g, Carubv10018159m.g,
Carubv10002075m.g, Carubv10009340m.g, Carubv10014418m.g, Carubv10007663m.g, Carubv10008677m.g, Carubv10027657m.g, Carubv10025599m.g, Carubv10014313m.g, Carubv10019440m.g, Carubv10021692m.g, Carubv10017920m.g, Carubv10020507m.g, Carubv10003335m.g, Carubv10007636m.g, Carubv10014516m.g, Carubv10022168m.g, Carubv10015310m.g, Carubv10012836m.g, Carubv10011206m.g, Carubv10005360m.g, Carubv10016632m.g, Carubv10008936m.g, Carubv10016145m.g, Carubv10011367m.g, Carubv10021441m.g,
Carubv10013856m.g, Carubv10028602m.g, Carubv10015438m.g, Carubv10006043m.g, Carubv10022221m.g, Carubv10016361m.g, Carubv10001759m.g, Carubv10011874m.g, Carubv10008775m.g, Carubv10003429m.g, Carubv10003422m.g, Carubv10017530m.g, Carubv10028530m.g, Carubv10018110m.g, Carubv10015636m.g, Carubv10008821m.g, Carubv10002579m.g, Carubv10024084m.g, Carubv10005928m.g, Carubv10017360m.g, Carubv10009581m.g, Carubv10024155m.g

Regulon: Carubv10002663m.g targets
